Organism: Cucumis sativus L.
Source: MapMan bin assignment (PLAZA 5.0)

Component ORC1 (2):
CsaV3_3G030760, CsaV3_6G052450

Component ORC2 (1):
CsaV3_2G028020

Component ORC3 (1):
CsaV3_5G005010

Component ORC4 (1):
CsaV3_5G010590

Component ORC5 (1):
CsaV3_6G000620

Component ORC6 (1):
CsaV3_2G010800

MapMan bin: Cell cycle organisation > DNA replication > preinitiation > origin recognition complex
Identifier: 13.2.1.1
Parent bin: Cell cycle organisation > DNA replication > preinitiation
Child terms with annotated genes: Cell cycle organisation > DNA replication > preinitiation > origin recognition complex > component ORC1 (2); Cell cycle organisation > DNA replication > preinitiation > origin recognition complex > component ORC2 (1); Cell cycle organisation > DNA replication > preinitiation > origin recognition complex > component ORC3 (1); Cell cycle organisation > DNA replication > preinitiation > origin recognition complex > component ORC4 (1); Cell cycle organisation > DNA replication > preinitiation > origin recognition complex > component ORC5 (1); Cell cycle organisation > DNA replication > preinitiation > origin recognition complex > component ORC6 (1)
